Gut microbiome atlas model msp_0699: Arginine and proline metabolism
Organism: unclassified Clostridiales 4 (metagenomic species pangenome msp_0699)
19 reactions.
The model file names no subsystems; reactions are grouped by the subsystem or pathway that their identifiers have in BiGG, VMH, KEGG or MetaCyc, so a group may be only a fragment of its pathway.

- L-Arginine + H+ => CO2 + Agmatine in the cytosol. L-Arginine carboxy-lyase (EC 4.1.1.19), no gene assigned.
- H2O + Agmatine => Urea + Putrescine in the cytosol. Agmatine amidinohydrolase (EC 3.5.3.11), no gene assigned.
- NAD + L-Proline <=> NADH + H+ + 1-Pyrroline-5-carboxylate in the cytosol. L-Proline:NAD+ 5-oxidoreductase (EC 1.5.1.2), no gene assigned.
- NADP + L-Proline <=> NADPH + H+ + 1-Pyrroline-5-carboxylate in the cytosol. L-Proline:NADP+ 5-oxidoreductase (EC 1.5.1.2), no gene assigned.
- ATP + L-Histidine + GABA => PPi + AMP + Homocarnosine in the cytosol. L-Histidine:4-aminobutanoate ligase (AMP-forming) (EC 6.3.2.11), no gene assigned.
- 2-Oxoglutarate + N-Acetylornithine <=> L-Glutamate + 2-Acetamido-5-oxopentanoate in the cytosol. N2-Acetyl-L-ornithine:2-oxoglutarate aminotransferase (EC 2.6.1.11), no gene assigned.
- ATP + L-Glutamate + H+ <=> ADP + L-Glutamyl 5-phosphate in the cytosol. ATP:L-glutamate 5-phosphotransferase (EC 2.7.2.11), no gene assigned.
- NADP + Phosphate + L-Glutamate5-semialdehyde <=> NADPH + L-Glutamyl 5-phosphate in the cytosol. L-Glutamate-5-semialdehyde:NADP+ 5-oxidoreductase (phosphorylationg) (EC 1.2.1.41), no gene assigned.
- Acetyl-CoA + L-Glutamate => CoA + H+ + N-Acetyl-L-glutamate in the cytosol. Acetyl-CoA:L-glutamate N-acetyltransferase (EC 2.3.1.1), no gene assigned.
- L-Glutamate + N-Acetylornithine <=> Ornithine + N-Acetyl-L-glutamate in the cytosol. N2-Acetyl-L-ornithine:L-glutamate N-acetyltransferase (EC 2.3.1.35), no gene assigned.
- Ornithine + H+ => CO2 + Putrescine in the cytosol. L-Ornithine carboxy-lyase (EC 4.1.1.17), no gene assigned.
- Ornithine + Carbamoylphosphate => Phosphate + 2 H+ + Citrulline in the cytosol. Carbamoyl-phosphate:L-ornithine carbamoyltransferase (EC 2.1.3.3), no gene assigned.
- 3 NADPH + 4 O2 + 2 L-Arginine + 3 H+ <=> 4 H2O + 3 NADP + 2 Citrulline + 2 NO in the cytosol. L-Arginine,NADPH:oxygen oxidoreductase (nitric-oxide-forming) (EC 1.14.13.39), no gene assigned.
- ATP + H+ + N-Acetyl-L-glutamate <=> ADP + n-acetylglutamyl-phosphate in the cytosol. ATP:N-acetyl-L-glutamate 5-phosphotransferase (EC 2.7.2.8), no gene assigned.
- NADP + Phosphate + 2-Acetamido-5-oxopentanoate <=> NADPH + n-acetylglutamyl-phosphate in the cytosol. N-Acetyl-L-glutamate-5-semialdehyde:NADP+ 5-oxidoreductase (EC 1.2.1.38), no gene assigned.
- NAD + trans-4-Hydroxy-L-proline <=> NADH + H+ + 3-Hydroxy-L-1-pyrroline-5-carboxylate in the cytosol. trans-4-Hydroxy-L-proline:NAD+ 5-oxidoreductase (EC 1.5.1.2, 1.5.1.12), no gene assigned.
- NADP + trans-4-Hydroxy-L-proline <=> NADPH + H+ + 3-Hydroxy-L-1-pyrroline-5-carboxylate in the cytosol. trans-4-Hydroxy-L-proline:NADP+ 5-oxidoreductase (EC 1.5.1.2, 1.5.1.12), no gene assigned.
- D-Aspartate + 4-Hydroxy-2-oxoglutarate <=> Oxaloacetate + 4-Hydroxy-L-glutamate in the cytosol. D-Aspartate:2-oxoglutarate aminotransferase (EC 2.6.1.21), no gene assigned.
- H2O + O2 + gamma-L-Glutamylputrescine => NH3 + H2O2 + gamma-glutamyl-gamma-butyraldehyde in the cytosol. rxn05124 (EC 1.4.3.-), no gene assigned.